Pyrimidine metabolism in Vreelandella stevensii
Subsystem of Halomonas_stevensii_CORRECTED (javiersolerasanchez/TFG_MicrobialCommunity), a genome-scale metabolic model of Vreelandella stevensii. It holds 48 reactions and 32 genes.
The model file names no subsystems; reactions are grouped by the subsystem or pathway that their identifiers have in BiGG, VMH, KEGG or MetaCyc, so a group may be only a fragment of its pathway.

1. ATP:CMP phosphotransferase, EC 2.7.4.14, 2.7.4.25
   ATP + CMP <-> ADP + CDP  (cytosol_0)
   Genes: fig|1177117.3.peg.499

2. 2'-Deoxycytidine diphosphate:oxidized-thioredoxin 2'-oxidoreductase, EC 1.17.4.1
   CDP + trdrd <-> H2O + dCDP + trdox  (cytosol_0)
   Genes: fig|1177117.3.peg.302 and fig|1177117.3.peg.301 and fig|1177117.3.peg.303

3. ATP:CMP phosphotransferase, EC 2.7.4.14, 2.7.4.25
   ATP + dCMP <-> ADP + dCDP  (cytosol_0)
   Genes: fig|1177117.3.peg.499

4. ATP:nucleoside-diphosphate phosphatransferase, EC 2.7.4.6
   ATP + dCDP <-> ADP + dCTP  (cytosol_0)
   Genes: fig|1177117.3.peg.1659

5. dCTP aminohydrolase, EC 3.5.4.13
   H2O + H+ + dCTP -> NH3 + dUTP  (cytosol_0)
   Genes: fig|1177117.3.peg.770

6. ATP:nucleoside-diphosphate phosphatransferase, EC 2.7.4.6
   ATP + dUDP <-> ADP + dUTP  (cytosol_0)
   Genes: fig|1177117.3.peg.1659

7. dUTP nucleotidohydrolase, EC 3.6.1.19, 3.6.1.23
   H2O + dUTP -> PPi + dUMP  (cytosol_0)
   Genes: fig|1177117.3.peg.1811

8. 5'-nucleotidase (dUMP), EC 3.1.3.5
   H2O + dUMP -> Phosphate + H+ + Deoxyuridine  (cytosol_0)
   Genes: fig|1177117.3.peg.812 or fig|1177117.3.peg.2616

9. deoxyuridine:orthophosphate 2-deoxy-D-ribosyltransferase, EC 2.4.2.1, 2.4.2.23, 2.4.2.3
   Phosphate + H+ + Deoxyuridine <-> Uracil + deoxyribose-1-phosphate  (cytosol_0)
   Genes: fig|1177117.3.peg.1419

10. 5,6-Dihydrouracil:NADP+ oxidoreductase, EC 1.3.1.2
   NADP + Hydrouracil <-> NADPH + H+ + Uracil  (cytosol_0)
   Genes: fig|1177117.3.peg.1907

11. UMP:pyrophosphate phosphoribosyltransferase, EC 2.4.2.9
   Uracil + PRPP <-> PPi + UMP  (cytosol_0)
   Genes: (fig|1177117.3.peg.754) and ()

12. Uridine 5'-monophosphate phosphohydrolase, EC 3.1.3.5
   H2O + UMP -> Phosphate + H+ + Uridine  (cytosol_0)
   Genes: fig|1177117.3.peg.812 or fig|1177117.3.peg.2616

13. ATP:nucleoside-phosphate phosphotransferase, EC 2.7.4.14, 2.7.4.22, 2.7.4.4
   ATP + UMP <-> ADP + UDP  (cytosol_0)
   Genes: fig|1177117.3.peg.1787

14. Uracil hydro-lyase (adding D-ribose 5-phosphate), EC 3.2.-.-, 4.2.1.70
   Uracil + ribose-5-phosphate -> H2O + Pseudouridine 5'-phosphate  (cytosol_0)
   Genes: fig|1177117.3.peg.796 and fig|1177117.3.peg.2699

15. Thymidine:orthophosphate deoxyribosyltransferase, EC 2.4.2.2, 2.4.2.4
   Phosphate + H+ + Thymidine <-> Thymine + deoxyribose-1-phosphate  (cytosol_0)
   Genes: fig|1177117.3.peg.1417

16. 5,6-Dihydrothymine:NADP+ oxidoreductase, EC 1.3.1.2
   NADP + Dihydrothymine <-> NADPH + H+ + Thymine  (cytosol_0)
   Genes: fig|1177117.3.peg.1907

17. ATP:dTMP phosphotransferase, EC 2.7.4.4, 2.7.4.9
   ATP + dUMP <-> ADP + dUDP  (cytosol_0)
   Genes: fig|1177117.3.peg.1787

18. 2'-Deoxyuridine 5'-diphosphate:oxidized-thioredoxin, EC 1.17.4.1
   UDP + trdrd <-> H2O + dUDP + trdox  (cytosol_0)
   Genes: fig|1177117.3.peg.302 and fig|1177117.3.peg.301 and fig|1177117.3.peg.303

19. TRDR, EC 1.6.4.5, 1.8.1.9
   NADPH + H+ + trdox <-> NADP + trdrd  (cytosol_0)
   Genes: fig|1177117.3.peg.2807

20. 5,10-Methylenetetrahydrofolate:dUMP C-methyltransferase, EC 2.1.1.45
   5-10-Methylenetetrahydrofolate + dUMP -> dTMP + Dihydrofolate  (cytosol_0)
   Genes: fig|1177117.3.peg.66

21. Thymidylate 5'-phosphohydrolase, EC 3.1.3.35, 3.1.3.5
   H2O + dTMP -> Phosphate + H+ + Thymidine  (cytosol_0)
   Genes: fig|1177117.3.peg.812 or fig|1177117.3.peg.2616

22. ATP:dTMP phosphotransferase, EC 2.7.4.12, 2.7.4.13, 2.7.4.9
   ATP + dTMP <-> ADP + dTDP  (cytosol_0)
   Genes: fig|1177117.3.peg.290

23. ATP:nucleoside-diphosphate phosphatransferase, EC 2.7.4.6
   ATP + dTDP <-> ADP + TTP  (cytosol_0)
   Genes: fig|1177117.3.peg.1659

24. ATP:nucleoside-diphosphate phosphatransferase, EC 2.7.4.6
   ATP + CDP <-> ADP + CTP  (cytosol_0)
   Genes: fig|1177117.3.peg.1659

25. UTP:ammonia ligase(ADP-forming), EC 6.3.4.2
   ATP + NH3 + UTP <-> ADP + Phosphate + CTP + 2 H+  (cytosol_0)
   Genes: fig|1177117.3.peg.1588

26. CTP aminohydrolase, EC 3.5.4.13
   H2O + CTP + H+ -> NH3 + UTP  (cytosol_0)
   Genes: fig|1177117.3.peg.770

27. UTP:ammonia ligase(ADP-forming), EC 6.3.4.2
   H2O + ATP + L-Glutamine + UTP -> ADP + Phosphate + L-Glutamate + CTP + 2 H+  (cytosol_0)
   Genes: fig|1177117.3.peg.1588

28. ATP:nucleoside-diphosphate phosphatransferase, EC 2.7.4.6
   ATP + UDP <-> ADP + UTP  (cytosol_0)
   Genes: fig|1177117.3.peg.1659

29. Cytosine aminohydrolase, EC 3.5.4.1
   H2O + H+ + Cytosine -> NH3 + Uracil  (cytosol_0)
   Genes: fig|1177117.3.peg.1915

30. Cytidine-5'-monophosphate phosphohydrolase, EC 3.1.3.5, 3.1.3.91
   H2O + CMP -> Phosphate + H+ + Cytidine  (cytosol_0)
   Genes: fig|1177117.3.peg.812 or fig|1177117.3.peg.2616

31. ITP:cytidine 5'-phosphotransferase, EC 2.7.1.48
   ITP + Cytidine <-> CMP + IDP  (cytosol_0)
   Genes: fig|1177117.3.peg.499

32. Cytidine aminohydrolase, EC 3.5.4.5
   H2O + H+ + Cytidine -> NH3 + Uridine  (cytosol_0)
   Genes: fig|1177117.3.peg.1420

33. 5,6-Dihydrothymine amidohydrolase, EC 3.5.2.2
   H2O + Dihydrothymine -> H+ + 3-Ureidoisobutyrate  (cytosol_0)
   Genes: fig|1177117.3.peg.1905

34. 3-Ureidoisobutyrate amidohydrolase, EC 3.5.1.6
   H2O + 2 H+ + 3-Ureidoisobutyrate -> CO2 + NH3 + 3-Aminoisobutanoate  (cytosol_0)
   Genes: fig|1177117.3.peg.1924

35. Carbon-dioxide:L-glutamine amido-ligase (ADP-forming,, EC 6.3.5.5
   H2O + 2 ATP + L-Glutamine + H2CO3 -> 2 ADP + Phosphate + L-Glutamate + H+ + Carbamoylphosphate  (cytosol_0)
   Genes: fig|1177117.3.peg.2685 and fig|1177117.3.peg.2686

36. Carbamoyl-phosphate:L-aspartate carbamoyltransferase, EC 2.1.3.2
   L-Aspartate + Carbamoylphosphate -> Phosphate + 2 H+ + N-Carbamoyl-L-aspartate  (cytosol_0)
   Genes: fig|1177117.3.peg.2405

37. (S)-Dihydroorotate amidohydrolase, EC 3.5.2.3
   H2O + S-Dihydroorotate <-> H+ + N-Carbamoyl-L-aspartate  (cytosol_0)
   Genes: fig|1177117.3.peg.536

38. 5,6-Dihydrouracil amidohydrolase, EC 3.5.2.2
   H2O + Hydrouracil -> H+ + 3-Ureidopropanoate  (cytosol_0)
   Genes: fig|1177117.3.peg.1905

39. N-Carbamoyl-beta-alanine amidohydrolase, EC 3.5.1.6
   H2O + 2 H+ + 3-Ureidopropanoate -> CO2 + NH3 + beta-Alanine  (cytosol_0)
   Genes: fig|1177117.3.peg.1924

40. Reaction Added from: gene association: original name:Uridine 3'-monophosphate phosphohydrolase added from:Halomonas_stevensii_SEED_model, EC 3.1.3.6
   H2O [cytosol_0] + 3'-UMP [cytosol] -> Phosphate [cytosol_0] + H+ [cytosol_0] + Uridine [cytosol_0]

41. Reaction Added from: gene association: original name:Cytidine 3'-phosphate phosphohydrolase added from:Halomonas_stevensii_SEED_model, EC 3.1.3.6
   H2O [cytosol_0] + 3'-CMP [cytosol] -> Phosphate [cytosol_0] + H+ [cytosol_0] + Cytidine [cytosol_0]

42. 5-Methylcytosine aminohydrolase, EC 3.5.4.1
   H2O + H+ + 5-Methylcytosine -> NH3 + Thymine  (cytosol_0)
   Genes: fig|1177117.3.peg.1915

43. (S)-Dihydroorotate:oxygen oxidoreductase, EC 1.3.3.1, 1.3.98.1
   O2 + S-Dihydroorotate -> H2O2 + Orotate  (cytosol_0)
   Genes: fig|1177117.3.peg.1221

44. Orotidine-5'-phosphate:pyrophosphate phosphoribosyltransferase, EC 2.4.2.10
   PRPP + Orotate <-> PPi + Orotidylic acid  (cytosol_0)
   Genes: fig|1177117.3.peg.2318

45. Orotidine-5'-phosphate carboxy-lyase, EC 4.1.1.23
   H+ + Orotidylic acid -> CO2 + UMP  (cytosol_0)
   Genes: fig|1177117.3.peg.1100

46. 2'-Deoxycytidine 5'-monophosphate phosphohydrolase, EC 3.1.3.-, 3.1.3.5
   H2O + dCMP -> Phosphate + H+ + Deoxycytidine  (cytosol_0)
   Genes: fig|1177117.3.peg.812 or fig|1177117.3.peg.2616

47. Deoxycytidine aminohydrolase, EC 3.5.4.14, 3.5.4.5
   H2O + H+ + Deoxycytidine -> NH3 + Deoxyuridine  (cytosol_0)
   Genes: fig|1177117.3.peg.1420

48. P1,P4-Bis(5'-nucleosyl)-tetraphosphate nucleotidohydrolase, EC 3.6.1.17
   H2O + UppppU -> UTP + UMP  (cytosol_0)
   Genes: fig|1177117.3.peg.3351

Genes: fig|1177117.3.peg.812, fig|1177117.3.peg.2616, fig|1177117.3.peg.499, fig|1177117.3.peg.1907, fig|1177117.3.peg.2807, fig|1177117.3.peg.1924, fig|1177117.3.peg.1787, fig|1177117.3.peg.66, fig|1177117.3.peg.1100, fig|1177117.3.peg.1588, fig|1177117.3.peg.302, fig|1177117.3.peg.301, fig|1177117.3.peg.303, fig|1177117.3.peg.770, fig|1177117.3.peg.1659, fig|1177117.3.peg.754, fig|1177117.3.peg.1811, fig|1177117.3.peg.1915, fig|1177117.3.peg.1420, fig|1177117.3.peg.1905, fig|1177117.3.peg.2318, fig|1177117.3.peg.1419, fig|1177117.3.peg.2685, fig|1177117.3.peg.2686, fig|1177117.3.peg.2405, fig|1177117.3.peg.1417, fig|1177117.3.peg.1221, fig|1177117.3.peg.536, fig|1177117.3.peg.796, fig|1177117.3.peg.2699, fig|1177117.3.peg.290, fig|1177117.3.peg.3351